One subsystem of AGORA2 Blautia luti ERR1022337, a genome-scale metabolic model of Blautia luti ERR1022337, version 2.01: 4 reactions and 3 genes.

- Adenine + 5-Phospho-alpha-D-ribose 1-diphosphate -> AMP + Diphosphate in the cytosol. Adenine Phosphoribosyltransferase (EC 2.4.2.7, 2.4.2.8), encoded by ERR1022337.contigs.RAST.CDS.2173.
- Guanine + 5-Phospho-alpha-D-ribose 1-diphosphate -> GMP + Diphosphate in the cytosol. Guanine Phosphoribosyltransferase (EC 2.4.2.22, 2.4.2.7, 2.4.2.8), encoded by ERR1022337.contigs.RAST.CDS.3071.
- Hypoxanthine + 5-Phospho-alpha-D-ribose 1-diphosphate -> IMP + Diphosphate in the cytosol. Hypoxanthine Phosphoribosyltransferase (Hypoxanthine) (EC 2.4.2.8), encoded by ERR1022337.contigs.RAST.CDS.3071.
- 5-Phospho-alpha-D-ribose 1-diphosphate + uracil -> Diphosphate + UMP in the cytosol. uracil phosphoribosyltransferase (EC 2.4.2.9), encoded by unknown gene and ERR1022337.contigs.RAST.CDS.121.

Genes: ERR1022337.contigs.RAST.CDS.2173, ERR1022337.contigs.RAST.CDS.3071, ERR1022337.contigs.RAST.CDS.121

Subsystem: Nucleotide salvage pathway